L-cysteine biosynthesis in Trogon melanurus

Class: Amino-acid biosynthesis. Proteins placed by automatic annotation (unreviewed entries).

Sub-pathway: L-cysteine from L-homocysteine and L-serine
Step 2 of 2: cystathionine gamma-lyase (EC 4.4.1.1); homocysteine desulfhydrase (EC 4.4.1.2). Genes: Cth (TROMEL_R09966, A0A7L0EGD9)
  L,L-cystathionine + H2O = 2-oxobutanoate + L-cysteine + NH4(+) [RHEA:14005]
  L-cysteine + H2O = hydrogen sulfide + pyruvate + NH4(+) + H(+) [RHEA:24931]
  L-homoserine = 2-oxobutanoate + NH4(+) [RHEA:24923]
  L-homocysteine + H2O = 2-oxobutanoate + hydrogen sulfide + NH4(+) + H(+) [RHEA:14501]
  L-selenocystathionine + H2O = L-selenocysteine + 2-oxobutanoate + NH4(+) [RHEA:31151]
